Betalain biosynthesis - Lathyrus oleraceus (garden pea)
KEGG pathway psat00965
Organism: Lathyrus oleraceus (garden pea) (Eukaryotes > Plants > Eudicots > Pea family)
Projected from a reference pathway through KEGG orthologs, so not all of it need apply to this organism.
Class: Metabolism > Biosynthesis of other secondary metabolites

Reactions
- 3,4-Dihydroxy-L-phenylalanine => 4,5-seco-Dopa. 3,4-Dihydroxy-L-phenylalanine + Oxygen <=> 4,5-seco-Dopa (R08836, EC 1.13.11.-). Catalysed by 4,5-DOPA dioxygenase extradiol: 127096150, 127131372.
- 3,4-Dihydroxy-L-phenylalanine => Dopamine. 3,4-Dihydroxy-L-phenylalanine <=> Dopamine + CO2 (R02080, EC 4.1.1.28). Catalysed by aromatic-L-amino-acid/L-tryptophan decarboxylase: 127076037, 127125965.
